Proteasome - Patiria miniata (bat star)
KEGG pathway pmin03050
Organism: Patiria miniata (bat star) (Eukaryotes > Animals > other Deuterostomes > Echinoderms)
Derived from the reference map by orthology, which does not show that the pathway is active here.
Only part of this genome's gene assignments is listed here.
Class: Genetic Information Processing > Folding, sorting and degradation

[Genes]
  psma1 (119721245): 20S proteasome subunit alpha 6 [K02725; EC 3.4.25.1]
  psma2 (119729543): 20S proteasome subunit alpha 2 [K02726; EC 3.4.25.1]
  psma3 (119736459): 20S proteasome subunit alpha 7 [K02727; EC 3.4.25.1]
  psma4 (119740993): 20S proteasome subunit alpha 3 [K02728; EC 3.4.25.1]
  119732087: 20S proteasome subunit alpha 5 [K02729; EC 3.4.25.1]
  psma6 (119740303): 20S proteasome subunit alpha 1 [K02730; EC 3.4.25.1]
  psma7 (119738364): 20S proteasome subunit alpha 4 [K02731; EC 3.4.25.1]
  psmb1 (119720524): 20S proteasome subunit beta 6 [K02732; EC 3.4.25.1]
  119741132: 20S proteasome subunit beta 4 [K02734; EC 3.4.25.1]
  119719829: 20S proteasome subunit beta 3 [K02735; EC 3.4.25.1]
  119732011: 20S proteasome subunit beta 1 [K02738; EC 3.4.25.1]
  119725650: 26S proteasome regulatory subunit N1 [K03028]
  psmd14 (119724833): 26S proteasome regulatory subunit N11 [K03030]
  psmd8 (119736909): 26S proteasome regulatory subunit N12 [K03031]
  psmd3 (119729701): 26S proteasome regulatory subunit N3 [K03033]
  psmd12 (119737817): 26S proteasome regulatory subunit N5 [K03035]
  119719237: 26S proteasome regulatory subunit N6 [K03036]
  psmd6 (119737814): 26S proteasome regulatory subunit N7 [K03037]
  psmc6 (119736900): 26S proteasome regulatory subunit T4 [K03064]
  119725354: 26S proteasome regulatory subunit T5 [K03065]
  adrm1 (119724380): 26S proteasome regulatory subunit N13 [K06691]
  psmf1 (119724390): proteasome inhibitor subunit 1 (PI31) [K06700]
  119744860: 26 proteasome complex subunit DSS1 [K10881]
